SNX24: predicted functional interactions
Reactome functional interaction network. Organism: Homo sapiens.

- SNX24 has a predicted functional interaction (classifier score) with SNX22 (0.96).